Organism: Vigna radiata

Inferred computationally, by protein orthology, from the curated rice pathway; names of forms and residue numbers follow that pathway's proteins.

Steps in order:

1. Myo-inositol oxygenase
Inputs: O2 + Ins
Outputs: H2O + GlcA
Compartment: cytosol
Catalysed by: Homologues of inositol oxygenase (LOC_OS06G36560.1), inositol oxygenase activity (EC 1.13.99.1)
Where:
  Ins = myo-inositol
  GlcA = D-glucuronate
  Homologues of inositol oxygenase (LOC_OS06G36560.1) = any of LOC106767260, LOC106773568
Leads to: step 2

2. Glucuronokinase
Inputs: GlcA + ATP
Outputs: alpha-D-glucuronate 1-phosphate + ADP
Compartment: cytosol
Catalysed by: LOC106764309, glucuronokinase activity (EC 2.7.1.43)
Where:
  alpha-D-glucuronate 1-phosphate = D-glucuronate 1-phosphate
Leads to: step 3

3. Glucuronate-1-phosphate uridylyltransferase
Inputs: alpha-D-glucuronate 1-phosphate + UTP
Outputs: UDP-GlcA + PPi
Compartment: cytosol
Catalysed by: LOC106762599, glucuronate-1-phosphate uridylyltransferase activity (EC 2.7.7.44)
Where:
  UDP-GlcA = UDP-alpha-D-glucuronate(3-)

Members (4): LOC106762599, LOC106764309, LOC106767260, LOC106773568

Name of the pathway: UDP-D-glucuronate biosynthesis (from myo-inositol)
Plant Reactome R-VRA-1119431

Parent pathway: Carbohydrate metabolism